MapMan bin: DNA damage response > homologous recombination repair (HR) > single-strand annealing (SSA) pathway > protein factor (XRCC2)
Species: Medicago truncatula
Database: MapMan bin assignment (PLAZA 5.0)
Identifier: 14.3.8.3
Parent bin: DNA damage response > homologous recombination repair (HR) > single-strand annealing (SSA) pathway

Genes assigned to this bin (1):
- Medtr4g074200
